MapMan bin: Photosynthesis > photophosphorylation > photosystem II > PS-II complex > oxygen-evolving center (OEC) extrinsic components > component OEC23/PsbP
Species: Carica papaya
Database: MapMan bin assignment (PLAZA 5.0)
Identifier: 1.1.1.2.2.2
Parent bin: Photosynthesis > photophosphorylation > photosystem II > PS-II complex > oxygen-evolving center (OEC) extrinsic components

Genes assigned to this bin (1):
- Cpa.g.sc187.7
